dTDP-L-rhamnose biosynthesis

Organism: Zea mays CML103
Source: MaizeGDB_E2P2_CML103 E2P2 pathway table (computationally predicted pathway/genome database)

Identifier: DTDPRHAMSYN-PWY
Pathway class: dTDP-sugar Biosynthesis
Evidence in the reference record: experimental

Summary (from the reference record of this pathway):
β-L-rhamnopyranose is a deoxysugar that functions as a building block of the glycan component of the lipopolysaccharide present in ECA, the enterobacterial common antigen, and of the O-antigens of many bacterial species [PMID 11114506, 14670712]. L-rhamnose is also a component of the plant cell wall pectic polysaccharides rhamnogalacturonan type I and rhamnogalacturonan type II and is present in diverse plant secondary metabolites including anthocyanins, flavonoids and triterpenoids. L-rhamnose has also been observed in archaebacteria. For example, it is the terminal saccharide of the tetrasaccharide attached to the surface (S)-layer glycoprotein Asn-498 of the halophilic archaeon Haloferax volcanii [PMID 22029420, 24194539, 24831810]. Some bacteria such as the actinomycete Saccharopolyspora spinosa also utilize β-L-rhamnopyranose as a component of secondary metabolites (see spinosyn A biosynthesis for an example) [PMID 11544225] [PMID 19126547]. Like most deoxysugars, β-L-rhamnopyranose is synthesized in the activated form of a nucleotide sugar - dTDP-β-L-rhamnose. However, at least in some plants, such as mung bean (Vigna radiata), both dTDP-β-L-rhamnose and UDP-β-L-rhamnose act as sugar donors for the rhamnosylation of flavonoids [PMID 13864832]. Biosynthesis starts with α-D-glucopyranose 1-phosphate, which is activated by dTTP and converted to dTDP-4-dehydro-6-deoxy-α-D-glucopyranose in two steps. The first enzyme of the pathway, RmlA (RfbA) (EC 2.7.7.24), catalyzes the transfer of a thymidylmonophosphate nucleotide to α-D-glucopyranose 1-phosphate [PMID 11053865]. The second enzyme, RmlB (EC 4.2.1.46), catalyzes the oxidation of the C4 hydroxyl group of the sugar, followed by dehydration [PMID 10666612, 11243820]. These two steps are common in the synthesis of many modified sugars used for O-antigen synthesis (see superpathway of dTDP-glucose-derived O-antigen building blocks biosynthesis). dTDP-4-dehydro-6-deoxy-α-D-glucopyranose is then converted to dTDP-4-dehydro-β-L-rhamnose by the action of RmlC (EC 5.1.3.13) [PMID 10089454, 10802738]. In most organisms this enzyme only participates in β-L-rhamnopyranose production, although in some streptomyces species it also participates in synthesis of dTDP-4-O-demethyl-β-L-noviose (see dTDP-4-O-demethyl-β-L-noviose biosynthesis) [PMID 15752721]. The final enzyme of this pathway, EC 1.1.1.133, dTDP-4-dehydrorhamnose reductase, reduces the carbon at the 4th position, resulting in β-L-rhamnopyranose [PMID 10666586]. The pathway is ubiquitous and highly conserved in both Gram-positive and Gram-negative bacteria. It is also found in plants, fungi, and lower eukaryotes [PMID 27009306]. The last two enzymatic activities (epimerase and reductase) are performed in plants by one bifunctional enzyme, NRS/ER [PMID 15020741].

Reactions in order:
1. D-glucopyranose 6-phosphate <=> α-D-glucopyranose 1-phosphate (EC 5.4.2.2; PHOSPHOGLUCMUT-RXN)
   enzyme: phosphoglucomutase (alpha-D-glucose-1,6-bisphosphate-dependent), encoded by Zm00021ab055580, Zm00021ab161790, Zm00021ab219120, Zm00021ab278990, Zm00021ab310930, Zm00021ab313740
2. dTTP + α-D-glucopyranose 1-phosphate + H+ => dTDP-α-D-glucose + diphosphate (EC 2.7.7.24; DTDPGLUCOSEPP-RXN)
   no enzyme is linked to this step in the database
3. dTDP-α-D-glucose => H2O + dTDP-4-dehydro-6-deoxy-α-D-glucopyranose (EC 4.2.1.46; DTDPGLUCDEHYDRAT-RXN)
   enzyme: dTDP-glucose 4,6-dehydratase, encoded by Zm00021ab266110
4. dTDP-4-dehydro-6-deoxy-α-D-glucopyranose => dTDP-4-dehydro-β-L-rhamnose (EC 5.1.3.13; DTDPDEHYDRHAMEPIM-RXN)
   enzyme: dTDP-4-dehydrorhamnose 3,5-epimerase, encoded by Zm00021ab254060
5. dTDP-4-dehydro-β-L-rhamnose + NADPH + H+ => dTDP-β-L-rhamnose + NADP+ (EC 1.1.1.133; DTDPDEHYRHAMREDUCT-RXN)
   enzyme: dTDP-4-dehydrorhamnose reductase, encoded by Zm00021ab254060

Genes (8): Zm00021ab055580, Zm00021ab161790, Zm00021ab219120, Zm00021ab278990, Zm00021ab310930, Zm00021ab313740, Zm00021ab266110, Zm00021ab254060
